Target: Ubb
Organism: Rattus norvegicus (translated from human by orthology)
Identifier: A0A8I6A4W7

Regulation collected from pathway and interaction resources:
- Tp53 (Cellular tumor antigen p53) activates Ubb [Cui2007, DIP, DOMINO, HPRD, Wang; PMID 12640129, 17470788, 17592138, 18172499, 18359851, 18413597, 18695251, 19196987, 19556538, 19805293, 20173098, 21857681, 22056774, 24667498, 17290220, 12421820]
- A0A8I6G5V3 activates Ubb [DIP, DOMINO, HINT, HPRD, Wang; PMID 19805293, 22056774, 17290220, 17936559, 28553961, 33450248]
- A6HJD2 activates Ubb [DIP, HPRD, InnateDB, Wang; PMID 17873885, 11320250, 14636569]
- Bard1 activates Ubb [HINT, InnateDB, Wang; PMID 34102105, 34321665, 14636569]
- Uba1 (Ubiquitin-like modifier-activating enzyme 1) activates Ubb [DIP, InnateDB, Wang; PMID 17597759, 21209336, 24816145]
- A0A0G2K4X8 activates Ubb [HINT, Wang; PMID 26976582, 30033217]
- A6ILL7 activates Ubb [DIP, SIGNOR; PMID 16007098, 26235645]
- A6J6S3 acts on Ubb [HPRD, PhosphoPoint, SPIKE; PMID 11046148, 16189514]
- Egfr acts on Ubb [HPRD, NetPath, PhosphoPoint, Wang; PMID 12218189, 19531499]
- Ube2d1 activates Ubb [DIP, Wang; PMID 21857666, 22842904]
- A6IW61 acts on Ubb [HPRD, PhosphoPoint; PMID 16267042]
- Cbl activates Ubb [NetPath, Wang; PMID 19531499]
- Chek1 (Serine/threonine-protein kinase Chk1) acts on Ubb [HPRD, PhosphoPoint; PMID 16137618]
- Cul1 activates Ubb [DIP, Wang; PMID 18264111]
- Erbb2 acts on Ubb [HPRD, PhosphoPoint; PMID 12239347]
- Grb2 (Growth factor receptor-bound protein 2) activates Ubb [NetPath, Wang; PMID 19531499]
- Hsp90aa1 (Heat shock protein HSP 90-alpha) inhibits Ubb [InnateDB, Wang; PMID 24816145]
- Lyn (Tyrosine-protein kinase Lyn) acts on Ubb [HPRD, PhosphoPoint; PMID 11046148]
- Ntrk1 (High affinity nerve growth factor receptor) acts on Ubb [HPRD, PhosphoPoint; PMID 16701206]
- Ntrk2 acts on Ubb [HPRD, PhosphoPoint; PMID 16701206]
- Otulin activates Ubb [SIGNOR; PMID 26235645]
- Sh3kbp1 (SH3 domain-containing kinase-binding protein 1) activates Ubb [DOMINO, HPRD, Wang; PMID 12218189]
- Smurf1 activates Ubb [HPRD, Wang; PMID 15761153]
- Tgfbr1 acts on Ubb [HPRD, PhosphoPoint; PMID 15761153]
- Trim25 activates Ubb [HINT, Wang; PMID 27425606]
- Ube2a activates Ubb [DIP, Wang; PMID 12640129]
- Ube3a activates Ubb [DIP, Wang; PMID 21532592]
- Uchl1 (Ubiquitin carboxyl-terminal hydrolase isozyme L1) activates Ubb [DIP, KEGG-MEDICUS; PMID 20439756]
- Signalling regulators without a cited paper, each acts on Ubb: A0A0G2K8Y1, Map3k1, Ripk3 [PhosphoPoint]; Pink1 [PhosphoSite]
- Signalling regulators without a cited paper, each activates Ubb: A0A8I6A6S0, A0A8I6G5P0, A0A8J8XNH3, A6JH03, A6KSD2, Eif1, Eif1-ps8, Eif1a, Eif1ax, Eif5, Eif5b, Eif6, Fbxo2, Map2k7, Nek2l1, Prkcz, Ptk2b, Rbx1, Rps6kb1, Sae1, Sh3glb1, Sh3glb2, Ube2i, Wee1 [Wang]; A6IYD8, Aplp1, Ctnnb1, Gfap, Lamb1, Psen1 [Cui2007, Wang]
- Signalling regulators without a cited paper, each inhibits Ubb: Hspa1a [Wang]
- Hsf1 induces transcription of Ubb [ENCODE-proximal, ReMap, TRRUST, DoRothEA confidence B; PMID 20692357]
- Binding partners, no direction known: A0A0G2JZP9 [HINT, HPRD, IntAct, Lit-BM-17, SPIKE; PMID 14755250, 33961781, 15231748, 16189514]; A0A8I5Y0P5 [DIP, HINT, IntAct; PMID 25438670, 14755250, 17719543, 29964046]; A0A8I6A2Y9 [DIP, HINT; PMID 21455181, 22158122, 26789245, 33961781]; A0A8I6ADL6 [Cui2007, DIP, Wang; PMID 17206147, 18723677, 24509793]; A0A8I6AL23 [DIP, HINT; PMID 26649818, 21095585, 27732584, 33961781]; A0A8I6AMP0 [Cui2007, HPRD, Wang; PMID 15070733]; A6IY06 [HINT, HPRD; PMID 16763556, 24789524]; A6JX14 [HPRD, SPIKE; PMID 10871850, 16189514]; A6K8Z0 [Cui2007, DIP, HINT, HPRD, Wang; PMID 18723677, 24316736, 16123592, 34705497]; A6KL57 [HINT, HuRI; PMID 34356632]; Adrm1 [DIP, HINT; PMID 18497817, 18497827, 25702870, 25702872, 28292943, 28442575, 30962947, 32160516]; Birc2 [DIP, HINT, HPRD; PMID 25383668, 30523153, 16510124]; Cblb [DIP, NetPath; PMID 16007098, 22158902, 19531499]; Ccne1 [Cui2007, Wang]; Cdkn1b [HINT, HPRD, Wang; PMID 15469821, 16123592, 16209941]; Ctnna1 [Cui2007, Wang]; Dazap2 [HPRD, HuRI, IntAct, SPIKE; PMID 16189514, 21516116, 32296183, 16713569]; Egf [NetPath, Wang; PMID 19531499]; Fancd2 [Cui2007, HPRD, Wang; PMID 15694335]; Hdac6 [HINT, HPRD; PMID 12354939, 22069321, 35271311]; Hgs [DOMINO, HPRD; PMID 12207904, 16429130]; Ikbkg [DIP, HPRD, SPIKE; PMID 17101977, 19675569, 21455180, 21455181, 14695475, 16267042, 16189514]; Jun [HINT, HPRD; PMID 16023596, 8087846]; Mark3 [DIP, Lit-BM-17; PMID 17726107]; Prkn [DIP, HINT, HPRD, SPIKE; PMID 24856362, 26161729, 15105460, 28414322, 29995846, 30446597, 16189514]; Psmd2 [DIP, HINT; PMID 26912900, 30479383]; Psmd4 [DIP, HINT, HPRD; PMID 16007098, 17662948, 28292943, 30479383, 9488668]; Rabgef1 [HPRD, IntAct; PMID 16499958]; Rad23a [DIP, HINT, HPRD; PMID 16007098, 23562397, 23823328, 28365903, 16712842]; Rad23b [HINT, HPRD, HuRI, IntAct; PMID 17662948, 16712842, 32296183]
- Binding partners, no direction known: Rig1 [DIP, DOMINO; PMID 17460044, 24590070, 18636086]; Rnf11l2 [HINT, HPRD, IntAct, Lit-BM-17, SPIKE; PMID 14755250, 33961781, 15231748, 16189514]; Rnf168 [DIP, HINT; PMID 22266820, 26503038, 16499958, 38242129]; Rpl27al5 [InnateDB, Wang; PMID 24816145]; Rpl27al7 [InnateDB, Wang; PMID 24816145]; Rpl28 [InnateDB, Wang; PMID 24816145]; Rpl30 [InnateDB, Wang; PMID 24816145]; Rpl5 [InnateDB, Wang; PMID 24816145]; Rps20 [InnateDB, Wang; PMID 24816145]; Rps20l2 [InnateDB, Wang; PMID 24816145]; Rps20l4 [InnateDB, Wang; PMID 24816145]; Rps27a [DIP, Wang; PMID 19465916, 20133640, 21455180, 21455181, 22367539]; Rps6 [InnateDB, Wang; PMID 24816145]; Rps8 [InnateDB, Wang; PMID 24816145]; Rps8-ps17 [InnateDB, Wang; PMID 24816145]; Rps9 [InnateDB, Wang; PMID 24816145]; Snca [Cui2007, HPRD, Wang; PMID 11603807]; Sqstm1 [DIP, DOMINO, HPRD; PMID 16007098, 17389358, 25686248, 19427866, 8702753]; Stambp [DIP, HINT, IntAct; PMID 23201676, 14755250, 32814053]; Traf6 [DIP, HPRD, SPIKE; PMID 19091944, 19675569, 26068852, 15125833, 16189514]; Uba52l1 [DIP, HINT, Wang; PMID 19465916, 20133640, 21455180, 21455181, 22367539, 27768314, 33961781]; Ubac1 [HINT, HuRI, IntAct; PMID 33961781, 32296183]; Ubb [DIP, HINT, NetPath; PMID 19465916, 20133640, 21455180, 21455181, 22367539, 21095585, 21228232, 23563141, 25527291, 26010437, 26750481, 26876099, 26971995, 26976582, 27197715, 27259151, 27768314, 27912065, 28292943, 28442575, 28553961, 28943312, 28945249, 29053960, 29111344, 29266436, 29422536, 29864443, 29940186, 30336976, 30523153, 30589182, 30753618, 30962947, 31303481, 31350353, 31677892, 32160516, 32675241, 32731397, 33135682, 33450248, 34644557, 34705497, 35027744, 35271311, 36007613, 37047047, 37185902, 37620400, 37938554, 37957213, 38096325, 19531499]; Ubc [DIP, HINT, Wang; PMID 19465916, 20133640, 21455180, 21455181, 22367539, 33238157, 37185902]; Ube2d2 [DIP, HINT, Lit-BM-17; PMID 18264111, 20152160, 22902369, 26656854, 26789245, 28553961, 28681414, 30523153, 33450248, 33961781]; Ube2d3 [DIP, HINT; PMID 20133640, 27182664, 38242129]; Ube2k [DIP, HINT; PMID 16007098, 18264111, 26592444, 30336976, 34397214, 35027744]; Ube2l3 [DIP, HINT, InnateDB, Wang; PMID 18264111, 21532592, 30015617, 30446597, 33961781, 24816145]; Ube2l6 [DIP, Wang; PMID 18264111]; Ube2n [HINT, HPRD; PMID 16129784, 26903517, 27425606, 29176576, 29496391]
- Binding partners, no direction known: Ube2s [HINT, Lit-BM-17; PMID 26828794]; Usp1 [HINT, HPRD; PMID 15694335, 33795880]; Usp14 [HINT, InnateDB; PMID 27428775, 35477760, 24816145]; Usp2 [HINT, InnateDB; PMID 16905103, 30763569, 24816145]; Usp21 [DIP, HINT; PMID 23201676, 21399617]; Usp30 [DIP, HINT; PMID 24896179, 25621951, 28945249]; Usp7 [HINT, Lit-BM-17; PMID 12507430, 27452404, 29249604]; Vps36 [DIP, Lit-BM-17; PMID 17057716]; Xiap [HINT, HPRD; PMID 15218035, 29053960, 36243803]; Ywhag [DOMINO, InnateDB; PMID 15324660, 24816145]; Ywhaz [DOMINO, InnateDB; PMID 15324660, 24816145]